# Redox homeostasis > thiol-based redox regulation > thioredoxin reductase activities > ferredoxin-dependent thioredoxin reductase (FTR) complex

Organism: Chenopodium quinoa
Source: MapMan bin assignment (PLAZA 5.0)

Redox homeostasis > thiol-based redox regulation > thioredoxin reductase activities > ferredoxin-dependent thioredoxin reductase (FTR) complex > subunit alpha (2):
- LOC110712672 (ferredoxin-thioredoxin reductase, variable chain, chloroplastic-like)
- AUR62028426

Redox homeostasis > thiol-based redox regulation > thioredoxin reductase activities > ferredoxin-dependent thioredoxin reductase (FTR) complex > subunit beta (4):
- AUR62001211
- AUR62022118
- AUR62032082
- LOC110706150 (ferredoxin-thioredoxin reductase catalytic chain, chloroplastic-like)

Identifier: 10.4.1.2
Parent bin: Redox homeostasis > thiol-based redox regulation > thioredoxin reductase activities
Child terms with annotated genes: Redox homeostasis > thiol-based redox regulation > thioredoxin reductase activities > ferredoxin-dependent thioredoxin reductase (FTR) complex > subunit alpha (2); Redox homeostasis > thiol-based redox regulation > thioredoxin reductase activities > ferredoxin-dependent thioredoxin reductase (FTR) complex > subunit beta (4)
